Pantothenate/CoA biosynthesis in Desulfomonile tiedjei DSM 6799

Genome GCF_000266945.1 (Thermodesulfobacteriota); 8 of 13 orthologous groups present.

- PanB, Ketopantoate hydroxymethyltransferase (COG0413; EC 2.1.2.11): DESTI_RS20115 (WP_041286351.1, 281 aa)
  (6R)-5,10-methylene-5,6,7,8-tetrahydrofolate + 3-methyl-2-oxobutanoate + H2O = 2-dehydropantoate + (6S)-5,6,7,8-tetrahydrofolate
- PanE, Ketopantoate reductase (COG1893; EC 1.1.1.169): DESTI_RS20120 (WP_014811820.1, 309 aa), DESTI_RS23110 (WP_014812397.1, 343 aa), DESTI_RS23370 (WP_014812444.1, 306 aa)
  (R)-pantoate + NADP(+) = 2-dehydropantoate + NADPH + H(+)
- PanD, Aspartate 1-decarboxylase (COG0853; EC 4.1.1.11): DESTI_RS07260 (WP_014809313.1, 116 aa)
  L-aspartate + H(+) = beta-alanine + CO2
- GadA, Aspartate 1-decarboxylase (COG0076; EC 4.1.1.11): DESTI_RS05250 (WP_014808925.1, 449 aa)
  L-aspartate + H(+) = beta-alanine + CO2
- PanC, Pantothenate synthetase (pantoate--beta-alanine ligase, AMP-forming) (COG0414; EC 6.3.2.1): DESTI_RS07265 (WP_041286034.1, 283 aa)
  (R)-pantoate + beta-alanine + ATP = (R)-pantothenate + AMP + diphosphate + H(+)
- CoaBC, Phosphopantothenoylcysteine synthetase (COG0452; EC 4.1.1.36;EC 6.3.2.5): DESTI_RS21700 (WP_014812127.1, 398 aa)
  N-[(R)-4-phosphopantothenoyl]-L-cysteine + H(+) = (R)-4'-phosphopantetheine + CO2; (R)-4'-phosphopantothenate + L-cysteine + CTP = N-[(R)-4-phosphopantothenoyl]-L-cysteine + CMP + diphosphate + H(+)
- CoaD, Phosphopantetheine adenylyltransferase (COG0669; EC 2.7.7.3): DESTI_RS18055 (WP_014811403.1, 165 aa)
  (R)-4'-phosphopantetheine + ATP + H(+) = 3'-dephospho-CoA + diphosphate
- CoaE, Dephospho-CoA kinase (COG0237; EC 2.7.1.24): DESTI_RS12615 (WP_014810350.1, 204 aa)
  3'-dephospho-CoA + ATP = ADP + CoA + H(+)
Not found in this genome: aPPS (COG1701), CoaA (COG1072), PanK (COG5146), PoK (COG1829), CAB4 (COG1019)
